AGORA2 Methanomassiliicoccus luminyensis B10: Urea cycle
Organism: Methanomassiliicoccus luminyensis B10
6 reactions and 6 genes.
Reactions are grouped by the subsystem they have in other AGORA2 strains.

1. N-acetylglutamate synthase (ACGS), EC 2.3.1.1
   Acetyl-CoA + L-glutamate => N-acetyl-L-glutamate(2-) + CoA + H+  (cytoplasm)
   Genes: g.223963.CDS.1623

2. Acetylornithine deacetylase, reversible (ACODAr), EC 3.5.1.14, 3.5.1.16
   N(2)-acetyl-L-ornithine + H2O <=> Acetate + Ornithine  (cytoplasm)
   Genes: g.223963.CDS.2286 or g.223963.CDS.2358

3. ornithine carbamoyltransferase (OCBT), EC 2.1.3.3
   Carbamoyl phosphate + Ornithine <=> L-citrulline + H+ + phosphate  (cytoplasm)
   Genes: g.223963.CDS.974

4. Ornithine Decarboxylase (ORNDC), EC 4.1.1.17
   H+ + Ornithine => CO2 + Putrescine  (cytoplasm)
   Genes: g.223963.CDS.1006

5. N-acetyl-g-glutamyl-phosphate reductase (AGPR), EC 1.2.1.38
   2-acetamido-5-oxopentanoate + NADP+ + phosphate <=> N-acetyl-L-gamma-glutamyl phosphate(3-) + H+ + NADPH  (cytoplasm)
   Genes: g.223963.CDS.1078

6. L-Glutamate 5-Semialdehyde Dehydratase (Spontaneous) (G5SADs)
   L-Glutamate 5-semialdehyde => 1-Pyrroline-5-carboxylate + H2O + H+  (cytoplasm)

Genes: g.223963.CDS.1623, g.223963.CDS.2286, g.223963.CDS.2358, g.223963.CDS.1078, g.223963.CDS.974, g.223963.CDS.1006